Protein biosynthesis > translation initiation > eIF2A-eIF5B initiator tRNA carrier complex > component eIF2A
Marchantia polymorpha, MapMan bin assignment (MapMan store resource 538)

Identifier: 17.3.3.1
Parent bin: Protein biosynthesis > translation initiation > eIF2A-eIF5B initiator tRNA carrier complex

Genes assigned to this bin (1):
- mapoly0011s0080
